Organism: Dictyobacter vulcani. Proteins placed by automatic annotation (unreviewed entries).

Sub-pathway: L-leucine from 3-methyl-2-oxobutanoate
Step 1 of 4: 2-isopropylmalate synthase (EC 2.3.3.13). Genes: leuA (KDW_58980, A0A5J4L2P3)
  3-methyl-2-oxobutanoate + acetyl-CoA + H2O = (2S)-2-isopropylmalate + CoA + H(+) [RHEA:21524]
Step 2 of 4: 3-isopropylmalate dehydratase (EC 4.2.1.33). Genes: leuD (KDW_29300, A0A5J4KGJ8), leuC (KDW_29290, A0A5J4KQX6), leuD (KDW_50620, A0A5J4KWJ4), leuC (KDW_50610, A0A5J4KXP1)
  (2R,3S)-3-isopropylmalate = (2S)-2-isopropylmalate [RHEA:32287]
Step 3 of 4: 3-isopropylmalate dehydrogenase (EC 1.1.1.85). Genes: leuB_1 (KDW_08000, A0A5J4KCU6)
  (2R,3S)-3-isopropylmalate + NAD(+) = 4-methyl-2-oxopentanoate + CO2 + NADH [RHEA:32271]
Step 4 of 4: branched-chain-amino-acid transaminase (EC 2.6.1.42). Genes: ilvE (KDW_16780, A0A5J4KQM6)
  L-isoleucine + 2-oxoglutarate = (S)-3-methyl-2-oxopentanoate + L-glutamate [RHEA:24801]
  L-leucine + 2-oxoglutarate = 4-methyl-2-oxopentanoate + L-glutamate [RHEA:18321]
  L-valine + 2-oxoglutarate = 3-methyl-2-oxobutanoate + L-glutamate [RHEA:24813]

Pathway: L-leucine biosynthesis (amino-acid biosynthesis) in Dictyobacter vulcani.
